Pathway: Purine metabolism - Flavobacterium soyae
KEGG pathway fsf00230
Organism: Flavobacterium soyae (Prokaryotes > Bacteria > Bacteroidota > Flavobacterium)
Derived from the reference map by orthology, which does not show that the pathway is active here.
Only part of this genome's gene assignments is listed here.
Class: Metabolism > Nucleotide metabolism

## De novo purine biosynthesis, PRPP + glutamine => IMP (module M00048, complete in this genome)
1) 5-Phospho-alpha-D-ribose 1-diphosphate + L-Glutamine => 5-Phosphoribosylamine. Reaction R01072.
2) 5-Phosphoribosylamine => 5'-Phosphoribosylglycinamide. ATP + 5-Phosphoribosylamine + Glycine <=> ADP + Orthophosphate + 5'-Phosphoribosylglycinamide (R04144, EC 6.3.4.13). Catalysed by phosphoribosylamine---glycine ligase: purD (AABD74_05050).
3) 5'-Phosphoribosylglycinamide => 5'-Phosphoribosyl-N-formylglycinamide. 10-Formyltetrahydrofolate + 5'-Phosphoribosylglycinamide <=> Tetrahydrofolate + 5'-Phosphoribosyl-N-formylglycinamide (R04325, EC 2.1.2.2). Catalysed by phosphoribosylglycinamide formyltransferase 1: purN (AABD74_05610).
4) 5'-Phosphoribosyl-N-formylglycinamide => 2-(Formamido)-N1-(5'-phosphoribosyl)acetamidine. ATP + 5'-Phosphoribosyl-N-formylglycinamide + L-Glutamine + H2O <=> ADP + Orthophosphate + 2-(Formamido)-N1-(5'-phosphoribosyl)acetamidine + L-Glutamate (R04463, EC 6.3.5.3). Catalysed by phosphoribosylformylglycinamidine synthase: purL (AABD74_20540).
5) 2-(Formamido)-N1-(5'-phosphoribosyl)acetamidine => Aminoimidazole ribotide. Reaction R04208.
6) Aminoimidazole ribotide => 5-Carboxyamino-1-(5-phospho-D-ribosyl)imidazole. Reaction R07404.
7) 5-Carboxyamino-1-(5-phospho-D-ribosyl)imidazole <=> 1-(5-Phospho-D-ribosyl)-5-amino-4-imidazolecarboxylate (R07405, EC 5.4.99.18). Catalysed by 5-(carboxyamino)imidazole ribonucleotide mutase: purE (AABD74_02145).
8) 1-(5-Phospho-D-ribosyl)-5-amino-4-imidazolecarboxylate <=> 1-(5'-Phosphoribosyl)-5-amino-4-(N-succinocarboxamide)-imidazole. Reaction R04591.
9) 1-(5'-Phosphoribosyl)-5-amino-4-(N-succinocarboxamide)-imidazole <=> 1-(5'-Phosphoribosyl)-5-amino-4-imidazolecarboxamide. 1-(5'-Phosphoribosyl)-5-amino-4-(N-succinocarboxamide)-imidazole <=> Fumarate + 1-(5'-Phosphoribosyl)-5-amino-4-imidazolecarboxamide (R04559, EC 4.3.2.2). Catalysed by adenylosuccinate lyase: purB (AABD74_21955).
10) 1-(5'-Phosphoribosyl)-5-amino-4-imidazolecarboxamide => 1-(5'-Phosphoribosyl)-5-formamido-4-imidazolecarboxamide. 10-Formyltetrahydrofolate + 1-(5'-Phosphoribosyl)-5-amino-4-imidazolecarboxamide <=> Tetrahydrofolate + 1-(5'-Phosphoribosyl)-5-formamido-4-imidazolecarboxamide (R04560, EC 2.1.2.3). Catalysed by phosphoribosylaminoimidazolecarboxamide formyltransferase / IMP cyclohydrolase: purH (AABD74_07095).
11) 1-(5'-Phosphoribosyl)-5-formamido-4-imidazolecarboxamide <=> IMP. IMP + H2O <=> 1-(5'-Phosphoribosyl)-5-formamido-4-imidazolecarboxamide (R01127, EC 3.5.4.10). Catalysed by phosphoribosylaminoimidazolecarboxamide formyltransferase / IMP cyclohydrolase: purH.

## Adenine ribonucleotide biosynthesis, IMP => ADP,ATP (module M00049, complete in this genome)
1) IMP => N6-(1,2-Dicarboxyethyl)-AMP. Reaction R01135.
2) N6-(1,2-Dicarboxyethyl)-AMP => AMP. N6-(1,2-Dicarboxyethyl)-AMP <=> Fumarate + AMP (R01083, EC 4.3.2.2). Catalysed by adenylosuccinate lyase: purB.
3) AMP <=> ADP. ATP + AMP <=> 2 ADP (R00127, EC 2.7.4.3). Catalysed by adenylate kinase: AABD74_02105.
4) ADP <=> ATP. Reaction R00331.

## Guanine ribonucleotide biosynthesis, IMP => GDP,GTP (module M00050, partly present)
1) IMP => Xanthosine 5'-phosphate. IMP + NAD+ + H2O <=> Xanthosine 5'-phosphate + NADH + H+ (R01130, EC 1.1.1.205). Catalysed by IMP dehydrogenase: guaB (AABD74_11405).
2) Xanthosine 5'-phosphate => GMP. ATP + Xanthosine 5'-phosphate + Ammonia <=> AMP + Diphosphate + GMP (R01230, EC 6.3.5.2). Catalysed by GMP synthase (glutamine-hydrolysing): guaA (AABD74_12135). Alternatively: ATP + Xanthosine 5'-phosphate + L-Glutamine + H2O <=> AMP + Diphosphate + GMP + L-Glutamate (R01231, EC 6.3.5.2). Catalysed by GMP synthase (glutamine-hydrolysing): guaA.
3) GMP <=> GDP. ATP + GMP <=> ADP + GDP (R00332, EC 2.7.4.8). Catalysed by guanylate kinase: gmk (AABD74_03615).
4) GDP <=> GTP. Reaction R00330.

## Further reactions
- IMP => Inosine. IMP + H2O <=> Inosine + Orthophosphate (R01126, EC 3.1.3.5). Catalysed by 5'/3'-nucleotidase: surE (AABD74_06935).
- AMP => Adenosine. AMP + H2O <=> Adenosine + Orthophosphate (R00183, EC 3.1.3.5). Catalysed by 5'/3'-nucleotidase: surE.
- Adenosine => Inosine. Adenosine + H2O <=> Inosine + Ammonia (R01560, EC 3.5.4.4). Catalysed by adenosine deaminase: AABD74_13555.
- GMP => Guanosine. GMP + H2O <=> Guanosine + Orthophosphate (R01227, EC 3.1.3.5). Catalysed by 5'/3'-nucleotidase: surE.
- Hypoxanthine => IMP. IMP + Diphosphate <=> Hypoxanthine + 5-Phospho-alpha-D-ribose 1-diphosphate (R01132, EC 2.4.2.8). Catalysed by hypoxanthine phosphoribosyltransferase: hpt (AABD74_02110).
- Deoxyadenosine => dAMP. ATP + Deoxyadenosine <=> ADP + dAMP (R02089, EC 2.7.1.76). Catalysed by deoxyadenosine/deoxycytidine kinase: AABD74_07200.
- dAMP <=> dADP. ATP + dAMP <=> ADP + dADP (R01547, EC 2.7.4.3). Catalysed by adenylate kinase: AABD74_02105.
- dAMP <=> Deoxyadenosine. dAMP + H2O <=> Deoxyadenosine + Orthophosphate (R02088, EC 3.1.3.5). Catalysed by 5'/3'-nucleotidase: surE.
- Deoxyadenosine => Deoxyinosine. Deoxyadenosine + H2O <=> Deoxyinosine + Ammonia (R02556, EC 3.5.4.4). Catalysed by adenosine deaminase: AABD74_13555.
- Xanthine => Xanthosine 5'-phosphate. Xanthosine 5'-phosphate + Diphosphate <=> Xanthine + 5-Phospho-alpha-D-ribose 1-diphosphate (R02142, EC 2.4.2.8). Catalysed by hypoxanthine phosphoribosyltransferase: hpt.
- Xanthosine 5'-phosphate => Xanthosine. Xanthosine 5'-phosphate + H2O <=> Xanthosine + Orthophosphate (R02719, EC 3.1.3.5). Catalysed by 5'/3'-nucleotidase: surE.
- ATP => 3',5'-Cyclic AMP. ATP <=> 3',5'-Cyclic AMP + Diphosphate (R00089, EC 4.6.1.1). Catalysed by adenylate cyclase: AABD74_19045.
- GMP => IMP. IMP + Ammonia + NADP+ <=> GMP + NADPH + H+ (R01134, EC 1.7.1.7). Catalysed by GMP reductase: AABD74_13975.
- Guanine => GMP. GMP + Diphosphate <=> Guanine + 5-Phospho-alpha-D-ribose 1-diphosphate (R01229, EC 2.4.2.8). Catalysed by hypoxanthine phosphoribosyltransferase: hpt.
- dGMP <=> Deoxyguanosine. dGMP + H2O <=> Deoxyguanosine + Orthophosphate (R01968, EC 3.1.3.5). Catalysed by 5'/3'-nucleotidase: surE.
- dGMP <=> dGDP. ATP + dGMP <=> ADP + dGDP (R02090, EC 2.7.4.8). Catalysed by guanylate kinase: gmk.
- N6-Succino-2-amino-2'-deoxyadenylate => dZMP. N6-Succino-2-amino-2'-deoxyadenylate <=> dZMP + Fumarate (R12851, EC 4.3.2.2). Catalysed by adenylosuccinate lyase: purB.
- dZMP => dZDP. dZMP + ATP <=> dZDP + ADP (R12852, EC 2.7.4.8). Catalysed by guanylate kinase: gmk.
- GTP => 3',5'-Cyclic GMP. GTP <=> 3',5'-Cyclic GMP + Diphosphate (R00434, EC 4.6.1.1). Catalysed by adenylate cyclase: AABD74_19045.
- 3'-AMP => Adenosine. 3'-AMP + H2O <=> Adenosine + Orthophosphate (R01562, EC 3.1.3.6). Catalysed by 5'/3'-nucleotidase: surE.
- Guanosine 3'-phosphate => Guanosine. Guanosine 3'-phosphate + H2O <=> Guanosine + Orthophosphate (R02148, EC 3.1.3.6). Catalysed by 5'/3'-nucleotidase: surE.
- Sulfate => Adenylyl sulfate. ATP + Sulfate <=> Diphosphate + Adenylyl sulfate (R00529, EC 2.7.7.4). Catalysed by sulfate adenylyltransferase subunit 2: cysD (AABD74_07300).
- Adenylyl sulfate => 3'-Phosphoadenylyl sulfate. ATP + Adenylyl sulfate <=> ADP + 3'-Phosphoadenylyl sulfate (R00509, EC 2.7.1.25). Catalysed by adenylylsulfate kinase: cysC (AABD74_21945).

## Modules complete in this genome
- De novo purine biosynthesis, PRPP + glutamine => IMP (M00048)
- Adenine ribonucleotide biosynthesis, IMP => ADP,ATP (M00049)
